A KEGG organism pathway
Organism: Methanocaldococcus lauensis SG1 (Prokaryotes > Archaea > Methanobacteriota > Methanocaldococcus)
The steps and any description are KEGG's general ones. This genome's genes are matched to them by orthology.

## Reactions
  Acetoacetyl-CoA => Acetyl-CoA. 2 Acetyl-CoA <=> CoA + Acetoacetyl-CoA (R00238, EC 2.3.1.9). Catalysed by acetyl-CoA C-acetyltransferase: MLASG1_1053.
  Enzyme N6-(dihydrolipoyl)lysine => Enzyme N6-(lipoyl)lysine. Enzyme N6-(dihydrolipoyl)lysine + NAD+ <=> Enzyme N6-(lipoyl)lysine + NADH + H+ (R07618, EC 1.8.1.4). Catalysed by dihydrolipoyl dehydrogenase: MLASG1_0109.

## Compounds on the reference map, across all species
Acetyl-CoA; 2-Oxoglutarate; Glycine; Succinate; L-Lysine; Thiamin diphosphate; Butanoyl-CoA; Acetoacetate; 2-Oxoadipate; Acetoacetyl-CoA; L-Pipecolate; 5-Aminopentanoate; N6-(L-1,3-Dicarboxypropyl)-L-lysine; (S)-2,3,4,5-Tetrahydropyridine-2-carboxylate; Carnitine; Glutarate; Glutaryl-CoA; D-Lysine; Crotonoyl-CoA; L-2-Aminoadipate; 5-Aminopentanamide; (R)-2-Hydroxyglutarate; (3S)-3,6-Diaminohexanoate; (S)-3-Hydroxybutanoyl-CoA; 4-Trimethylammoniobutanal; 4-Trimethylammoniobutanoate; (3S,5S)-3,5-Diaminohexanoate; Procollagen 5-hydroxy-L-lysine; (3S)-3-Hydroxy-N6,N6,N6-trimethyl-L-lysine; Cadaverine; Protein lysine; N6-Acetyl-L-lysine; 5-Acetamidopentanoate; (S)-2-Hydroxyglutarate; 6-Amino-2-oxohexanoate; 5-Oxopentanoate; 5-Phosphooxy-L-lysine; (S)-5-Amino-3-oxohexanoic acid; N6,N6,N6-Trimethyl-L-lysine; D-Lysopine; L-2-Aminoadipate 6-semialdehyde; Delta1-Piperideine-2-carboxylate; 5-(D-Galactosyloxy)-L-lysine-procollagen; (2R,5S)-2,5-Diaminohexanoate; L-3-Aminobutyryl-CoA; Protein N6-methyl-L-lysine; Protein N6,N6-dimethyl-L-lysine; Protein N6,N6,N6-trimethyl-L-lysine; 6-Acetamido-2-oxohexanoate; 2-Amino-5-oxohexanoate; [Dihydrolipoyllysine-residue succinyltransferase] S-glutaryldihydrolipoyllysine; 5-Aminopentanal; Enzyme N6-(lipoyl)lysine; Enzyme N6-(dihydrolipoyl)lysine; L-Hydroxylysine; 4-Carboxy-1-hydroxybutyryl-ThPP

This pathway is Lysine degradation - Methanocaldococcus lauensis SG1.
KEGG pathway mesa00310
Class: Metabolism > Amino acid metabolism

## Related pathways
  Citrate cycle (TCA cycle); Lysine biosynthesis; Biotin metabolism
